Organism: Micromonas commoda. Proteins placed by automatic annotation (unreviewed entries).

Other members. Genes: MICPUN_97893 (C1ECR1)

Pathway: biotin biosynthesis (cofactor biosynthesis) in Micromonas commoda.
